External stimuli response > toxic compounds > arsenic > vacuolar sequestration > glutathione S-conjugate transporter
Physcomitrium patens, MapMan bin assignment (MapMan store resource 542)

Identifier: 26.7.2.4.1
Parent bin: External stimuli response > toxic compounds > arsenic > vacuolar sequestration

Genes assigned to this bin (3):
- pp3c12_12140v3.1
- pp3c15_19920v3.1
- pp3c4_10530v3.1
